A KEGG organism pathway
Organism: Hyaena hyaena (striped hyena) (Eukaryotes > Animals > Mammals > Carnivora)
Projected from a reference pathway through KEGG orthologs, so not all of it need apply to this organism.

Interactions and regulation (reference wiring, genes placed by orthology):
EGF activates EGFR.
EGFR activates PLCG1/PLCG2, STAT5B/120248432 [STAT5A], CRKL/CRK and SHC1 group (SHC1, SHC2, SHC3, SHC4) by phosphorylation.
EGFR activates SRC and GRB2.
PLCG1/PLCG2 is linked to CAMK2D group (CAMK2D, CAMK2G, CAMK2A, CAMK2B) via D-myo-Inositol 1,4,5-trisphosphate.
PLCG1/PLCG2 is linked to PRKCA/PRKCB/PRKCG via Diacylglycerol.
SRC activates PTK2 by phosphorylation.
CRKL/CRK activates ABL1/ABL2.
SHC1 group activates GRB2.
GRB2 activates SOS2/SOS1.
SOS2/SOS1 activates HRAS/KRAS/NRAS.
HRAS/KRAS/NRAS activates BRAF/RAF1/ARAF.
BRAF/RAF1/ARAF activates MAP2K1/MAP2K2 by phosphorylation.
MAP2K1/MAP2K2 activates MAPK1/MAPK3 by phosphorylation.
MAPK1/MAPK3 activates MYC and ELK1 by phosphorylation.
GRB2 activates GAB1.
GAB1 activates PIK3CB group (PIK3CB, PIK3CD, PIK3CA, PIK3R1, PIK3R2, 120247089 [PIK3R1_2_3]).
PIK3CB group is linked to AKT3/AKT2/AKT1 via Phosphatidylinositol-3,4,5-trisphosphate.
AKT3/AKT2/AKT1 activates MTOR by phosphorylation.
AKT3/AKT2/AKT1 inhibits BAD, GSK3B, CDKN1B and CDKN1A by phosphorylation.
MTOR activates RPS6KB2/RPS6KB1 by phosphorylation.
MTOR inhibits EIF4EBP1 by phosphorylation.
EGFR activates PLCG1/PLCG2, CBL/CBLB, STAT5B/120248432 [STAT5A] and CRKL/CRK by phosphorylation.
EGFR activates SRC and GRB2.
EGFR acts indirectly on NCK1/NCK2.
NCK1/NCK2 activates PAK1 group (PAK1, PAK2, PAK3, PAK4, PAK5, PAK6).
PAK1 group acts indirectly on MAP2K4/MAP2K7.
MAP2K4/MAP2K7 activates MAPK8/MAPK10/MAPK9 by phosphorylation.
MAPK8/MAPK10/MAPK9 activates JUN and ELK1 by phosphorylation.
TGFA activates EGFR.
AREG activates EGFR.
BTC activates EGFR and ERBB4.
ERBB4 activates SHC1 group by phosphorylation.
ERBB4 activates GRB2 and PIK3CB group.
ERBB4 activates STAT5B/120248432 [STAT5A] by phosphorylation.
HBEGF activates EGFR and ERBB4.
EREG activates EGFR and ERBB4.
ERBB2 activates SHC1 group by phosphorylation.
ERBB2 activates GRB2.
NRG1 activates ERBB3 and ERBB4.
ERBB3 activates PIK3CB group.
NRG2 activates ERBB3 and ERBB4.
The complex of ERBB3 + ERBB2 activates SHC1 group by phosphorylation.
The complex of ERBB3 + ERBB2 activates GRB2.
120224963 [NRG3] activates ERBB4.
NRG4 activates ERBB4.
The complex of ERBB4 + ERBB2 activates SHC1 group by phosphorylation.
The complex of ERBB4 + ERBB2 activates GRB2 and PIK3CB group.

Genes:
PIK3CB (120220979): phosphatidylinositol 4,5-bisphosphate 3-kinase catalytic subunit beta isoform [K00922; EC 2.7.1.153]
PIK3CD (120233608): phosphatidylinositol 4,5-bisphosphate 3-kinase catalytic subunit delta isoform isoform X1 [K00922; EC 2.7.1.153]
PIK3CA (120246696): phosphatidylinositol 4,5-bisphosphate 3-kinase catalytic subunit alpha isoform [K00922; EC 2.7.1.153]
PLCG1 (120228585): 1-phosphatidylinositol 4,5-bisphosphate phosphodiesterase gamma-1 isoform X1 [K01116; EC 3.1.4.11]
BAD (120240137): bcl2-associated agonist of cell death [K02158]
PIK3R1 (120219997): phosphatidylinositol 3-kinase regulatory subunit alpha isoform X1 [K02649]
PIK3R2 (120239233): phosphatidylinositol 3-kinase regulatory subunit beta [K02649]
120247089: phosphoinositide-3-kinase regulatory subunit alpha/beta/delta [K02649]
PRKCA (120234190): protein kinase C alpha type [K02677; EC 2.7.11.13]
HRAS (120223392): GTPase HRas isoform X1 [K02833]
GSK3B (120242922): glycogen synthase kinase-3 beta isoform X1 [K03083; EC 2.7.11.26]
SOS2 (120220282): son of sevenless homolog 2 isoform X1 [K03099]
SOS1 (120244628): son of sevenless homolog 1 isoform X1 [K03099]
EGF (120236138): pro-epidermal growth factor isoform X1 [K04357]
EGFR (120238884): epidermal growth factor receptor isoform X1 [K04361; EC 2.7.10.1]
GRB2 (120228194): growth factor receptor-bound protein 2 [K04364]
BRAF (120232948): serine/threonine-protein kinase B-raf isoform X1 [K04365; EC 2.7.11.1]
RAF1 (120231327): RAF proto-oncogene serine/threonine-protein kinase isoform X1 [K04366; EC 2.7.11.1]
MAP2K1 (120221655): dual specificity mitogen-activated protein kinase kinase 1 [K04368; EC 2.7.12.2]
MAP2K2 (120242086): dual specificity mitogen-activated protein kinase kinase 2 [K04369; EC 2.7.12.2]
MAPK1 (120238830): mitogen-activated protein kinase 1 isoform X1 [K04371; EC 2.7.11.24]
MAPK3 (120242212): mitogen-activated protein kinase 3 isoform X1 [K04371; EC 2.7.11.24]
ELK1 (120219889): ETS domain-containing protein Elk-1 [K04375]
MYC (120240874): myc proto-oncogene protein [K04377]
PAK1 (120229608): serine/threonine-protein kinase PAK 1 [K04409; EC 2.7.11.1]
PAK2 (120244384): serine/threonine-protein kinase PAK 2 [K04410; EC 2.7.11.1]
MAP2K4 (120231429): dual specificity mitogen-activated protein kinase kinase 4 isoform X1 [K04430; EC 2.7.12.2]
MAP2K7 (120244848): dual specificity mitogen-activated protein kinase kinase 7 isoform X1 [K04431; EC 2.7.12.2]
CRKL (120238810): crk-like protein [K04438]
CRK (120245519): adapter molecule crk isoform X1 [K04438]
MAPK8 (120232781): mitogen-activated protein kinase 8 isoform X1 [K04440; EC 2.7.11.24]
MAPK10 (120244180): mitogen-activated protein kinase 10 isoform X1 [K04440; EC 2.7.11.24]
MAPK9 (120245677): mitogen-activated protein kinase 9 isoform X1 [K04440; EC 2.7.11.24]
JUN (120236252): transcription factor AP-1 [K04448]
AKT3 (120235277): RAC-gamma serine/threonine-protein kinase [K04456; EC 2.7.11.1]
AKT2 (120244696): RAC-beta serine/threonine-protein kinase [K04456; EC 2.7.11.1]
AKT1 (120247774): RAC-alpha serine/threonine-protein kinase [K04456; EC 2.7.11.1]
CAMK2D (120222252): calcium/calmodulin-dependent protein kinase type II subunit delta isoform X1 [K04515; EC 2.7.11.17]
CAMK2G (120233726): calcium/calmodulin-dependent protein kinase type II subunit gamma isoform X1 [K04515; EC 2.7.11.17]
CAMK2A (120236563): calcium/calmodulin-dependent protein kinase type II subunit alpha isoform X1 [K04515; EC 2.7.11.17]
CAMK2B (120238899): calcium/calmodulin-dependent protein kinase type II subunit beta isoform X1 [K04515; EC 2.7.11.17]
RPS6KB2 (120233932): ribosomal protein S6 kinase beta-2 isoform X1 [K04688; EC 2.7.11.1]
RPS6KB1 (120241926): ribosomal protein S6 kinase beta-1 isoform X1 [K04688; EC 2.7.11.1]
CBL (120229982): E3 ubiquitin-protein ligase CBL isoform X1 [K04707; EC 2.3.2.27]
ERBB2 (120229105): receptor tyrosine-protein kinase erbB-2 isoform X1 [K05083; EC 2.7.10.1]
ERBB3 (120219930): receptor tyrosine-protein kinase erbB-3 [K05084; EC 2.7.10.1]
ERBB4 (120245818): receptor tyrosine-protein kinase erbB-4 [K05085; EC 2.7.10.1]
NRG1 (120249020): pro-neuregulin-1, membrane-bound isoform isoform X1 [K05455]
NRG2 (120245612): pro-neuregulin-2, membrane-bound isoform isoform X1 [K05456]
120224963: pro-neuregulin-3, membrane-bound isoform-like [K05457]
NRG4 (120235732): pro-neuregulin-4, membrane-bound isoform [K05458]
SRC (120228611): proto-oncogene tyrosine-protein kinase Src [K05704; EC 2.7.10.2]
PTK2 (120232325): focal adhesion kinase 1 isoform X1 [K05725; EC 2.7.10.2]
PAK3 (120241977): serine/threonine-protein kinase PAK 3 [K05733; EC 2.7.11.1]
PAK4 (120242769): serine/threonine-protein kinase PAK 4 [K05734; EC 2.7.11.1]
PAK6 (120232303): serine/threonine-protein kinase PAK 6 [K05735; EC 2.7.11.1]
PAK5 (120226240): serine/threonine-protein kinase PAK 5 [K05736; EC 2.7.11.1]
PLCG2 (120228197): 1-phosphatidylinositol 4,5-bisphosphate phosphodiesterase gamma-2 [K05859; EC 3.1.4.11]
SHC1 (120244661): SHC-transforming protein 1 isoform X1 [K06279]
ABL1 (120230153): tyrosine-protein kinase ABL1 isoform X1 [K06619; EC 2.7.10.2]
CDKN1B (120236900): cyclin-dependent kinase inhibitor 1B [K06624]
CDKN1A (120233834): cyclin-dependent kinase inhibitor 1 [K06625]
MTOR (120233604): serine/threonine-protein kinase mTOR [K07203; EC 2.7.11.1]
EIF4EBP1 (120238652): eukaryotic translation initiation factor 4E-binding protein 1 [K07205]
NCK1 (120224471): cytoplasmic protein NCK1 isoform X1 [K07365]
KRAS (120223531): GTPase KRas [K07827]
NRAS (120243068): GTPase NRas [K07828]
HBEGF (120245649): proheparin-binding EGF-like growth factor [K08523]
TGFA (120236624): protransforming growth factor alpha isoform X1 [K08774]
ARAF (120219872): serine/threonine-protein kinase A-Raf [K08845; EC 2.7.11.1]
ABL2 (120247462): tyrosine-protein kinase ABL2 isoform X1 [K08887; EC 2.7.10.2]
GAB1 (120242435): GRB2-associated-binding protein 1 isoform X1 [K09593]
AREG (120231060): amphiregulin [K09782]
BTC (120231084): betacellulin [K09783]
EREG (120231054): proepiregulin [K09784]
120248432: signal transducer and activator of transcription 5A isoform X1 [K11223]
STAT5B (120248396): signal transducer and activator of transcription 5B [K11224]
SHC2 (120242345): SHC-transforming protein 2 isoform X1 [K17447]
SHC3 (120237954): SHC-transforming protein 3 isoform X1 [K17448]
SHC4 (120220858): SHC-transforming protein 4 [K17449]
PRKCB (120233260): protein kinase C beta type isoform X1 [K19662; EC 2.7.11.13]
PRKCG (120239766): protein kinase C gamma type [K19663; EC 2.7.11.13]
NCK2 (120221195): cytoplasmic protein NCK2 [K19862]
CBLB (120239104): E3 ubiquitin-protein ligase CBL-B isoform X1 [K22517; EC 2.3.2.27]

This pathway is ErbB signaling pathway - Hyaena hyaena (striped hyena).
KEGG pathway hhv04012
Class: Environmental Information Processing > Signal transduction

The ErbB family of receptor tyrosine kinases (RTKs) couples binding of extracellular growth factor ligands to intracellular signaling pathways regulating diverse biologic responses, including proliferation, differentiation, cell motility, and survival. Ligand binding to the four closely related members of this RTK family -epidermal growth factor receptor (EGFR, also known as ErbB-1 or HER1), ErbB-2 (HER2), ErbB-3 (HER3), and ErbB-4 (HER4)-induces the formation of receptor homo- and heterodimers and the activation of the intrinsic kinase domain, resulting in phosphorylation on specific tyrosine residues (pY) within the cytoplasmic tail. Signaling effectors containing binding pockets for pY-containing peptides are recruited to activated receptors and induce the various signaling pathways. The Shc- and/or Grb2-activated mitogen-activated protein kinase (MAPK) pathway is a common target downstream of all ErbB receptors. Similarly, the phosphatidylinositol-3-kinase (PI-3K) pathway is directly or indirectly activated by most ErbBs. Several cytoplasmic docking proteins appear to be recruited by specific ErbB receptors and less exploited by others. These include the adaptors Crk, Nck, the phospholipase C gamma (PLCgamma), the intracellular tyrosine kinase Src, or the Cbl E3 ubiquitin protein ligase.
